Alanine, aspartate and glutamate metabolism in unclassified Clostridiales 1 (metagenomic species pangenome msp_1082)
Subsystem of Gut microbiome atlas model msp_1082, a genome-scale metabolic model of unclassified Clostridiales 1 (metagenomic species pangenome msp_1082). It holds 9 reactions.
The model file names no subsystems; reactions are grouped by the subsystem or pathway that their identifiers have in BiGG, VMH, KEGG or MetaCyc, so a group may be only a fragment of its pathway.

1. L-Glutamate:NADP+ oxidoreductase (deaminating), EC 1.4.1.3, 1.4.1.4
   NADPH + NH3 + 2-Oxoglutarate + H+ -> H2O + NADP + L-Glutamate  (cytosol)

2. L-Glutamate:ammonia ligase (ADP-forming), EC 6.3.1.2
   ATP + NH3 + L-Glutamate -> ADP + Phosphate + L-Glutamine + H+  (cytosol)

3. L-Glutamate:NADP+ oxidoreductase (transaminating), EC 1.4.1.13
   NADPH + 2-Oxoglutarate + L-Glutamine + H+ -> NADP + 2 L-Glutamate  (cytosol)

4. L-Glutamate 1-carboxy-lyase, EC 4.1.1.15, 4.1.1.19
   L-Glutamate + H+ -> CO2 + GABA  (cytosol)

5. 4-Aminobutanoate:2-oxoglutarate aminotransferase, EC 2.6.1.19
   2-Oxoglutarate + GABA <-> L-Glutamate + 4-Oxobutanoate  (cytosol)

6. L-Aspartate:2-oxoglutarate aminotransferase, EC 2.6.1.1
   2-Oxoglutarate + L-Aspartate <-> L-Glutamate + Oxaloacetate  (cytosol)

7. L-Asparagine amidohydrolase, EC 3.5.1.1, 3.5.1.38
   H2O + L-Asparagine -> NH3 + L-Aspartate  (cytosol)

8. L-Aspartic acid:oxygen oxidoreductase (deaminating), EC 1.4.3.2, 1.4.3.16
   H2O + O2 + L-Aspartate -> NH3 + H2O2 + Oxaloacetate  (cytosol)

9. L-Citrulline:L-aspartate ligase (AMP-forming), EC 6.3.4.5
   ATP + L-Aspartate + Citrulline <-> PPi + AMP + L-Argininosuccinate  (cytosol)